Pathway: Sulfur metabolism - Humibacter sp. BT305
KEGG pathway hum00920
Organism: Humibacter sp. BT305 (Prokaryotes > Bacteria > Actinomycetota > Humibacter)
Genes are placed on KEGG's reference pathway by orthology. The organism may not use every step.
Class: Metabolism > Energy metabolism

[Cysteine biosynthesis, serine => cysteine (module M00021, complete in this genome)]
1) L-Serine => O-Acetyl-L-serine. L-Serine + Acetyl-CoA <=> O-Acetyl-L-serine + CoA (R00586, EC 2.3.1.30). Catalysed by serine O-acetyltransferase: cysE (DVJ78_05395).
2) O-Acetyl-L-serine + Hydrogen sulfide => L-Cysteine. O-Acetyl-L-serine + Hydrogen sulfide <=> L-Cysteine + Acetate (R00897, EC 2.5.1.47). Catalysed by cysteine synthase: cysK (DVJ78_05390).

[Further reactions]
  O-Succinyl-L-homoserine + Hydrogen sulfide => Succinate + L-Homocysteine. O-Succinyl-L-homoserine + Hydrogen sulfide <=> L-Homocysteine + Succinate (R01288, EC 2.5.1.48). Catalysed by cystathionine gamma-synthase: DVJ78_06715.
  Thiosulfate => Sulfite. Thiosulfate + Cyanide ion <=> Sulfite + Thiocyanate (R01931, EC 2.8.1.1). Catalysed by thiosulfate/3-mercaptopyruvate sulfurtransferase: DVJ78_11280.
  L-Homoserine => O-Succinyl-L-homoserine. Succinyl-CoA + L-Homoserine <=> CoA + O-Succinyl-L-homoserine (R01777, EC 2.3.1.46). Catalysed by homoserine O-acetyltransferase/O-succinyltransferase: DVJ78_10405.
  Alkanesulfonate => Sulfite. Alkanesulfonate + Reduced FMN + Oxygen <=> Aldehyde + FMN + Sulfite + H2O (R07210, EC 1.14.14.5). Catalysed by FMN reductase: DVJ78_10775, DVJ78_17240.
  Dimethyl sulfone => Methanesulfonic acid. Dimethyl sulfone + 2 Reduced FMN + 2 Oxygen <=> Methanesulfonic acid + Formaldehyde + 2 FMN + 2 H2O (R10203, EC 1.14.14.35). Catalysed by dimethylsulfone monooxygenase: DVJ78_12705.
  Methanesulfonic acid => Sulfite. Methanesulfonic acid + Reduced FMN + Oxygen <=> FMN + Sulfite + H2O + Formaldehyde (R10206, EC 1.14.14.34, 1.14.14.5). Catalysed by FMN reductase: DVJ78_10775, DVJ78_17240.

[Modules complete in this genome]
  Cysteine biosynthesis, serine => cysteine (M00021)
